A KEGG organism pathway
Organism: Olsenella sp. oral taxon 807 (Prokaryotes > Bacteria > Actinomycetota > Olsenella)
Projected from a reference pathway through KEGG orthologs, so not all of it need apply to this organism.

[Reaction sequence 1]
Step 1: Pyruvate => (S)-2-Acetolactate. (S)-2-Acetolactate + CO2 <=> 2 Pyruvate (R00226, EC 2.2.1.6). Catalysed by acetolactate synthase I/II/III large subunit: ADJ70_08685, ADJ70_08700, ADJ70_13735; acetolactate synthase I/III small subunit: ADJ70_08690.
Step 2: (S)-2-Acetolactate <=> 3-Hydroxy-3-methyl-2-oxobutanoic acid (R05071, EC 1.1.1.86). Catalysed by ketol-acid reductoisomerase: ADJ70_08695.
Step 3: 3-Hydroxy-3-methyl-2-oxobutanoic acid <=> (R)-2,3-Dihydroxy-3-methylbutanoate. (R)-2,3-Dihydroxy-3-methylbutanoate + NADP+ <=> 3-Hydroxy-3-methyl-2-oxobutanoic acid + NADPH + H+ (R04440, EC 1.1.1.86). Catalysed by ketol-acid reductoisomerase: ADJ70_08695.
- Alternative to steps 2-3: (S)-2-Acetolactate => (R)-2,3-Dihydroxy-3-methylbutanoate. (R)-2,3-Dihydroxy-3-methylbutanoate + NADP+ <=> (S)-2-Acetolactate + NADPH + H+ (R04439, EC 1.1.1.86). Catalysed by ketol-acid reductoisomerase: ADJ70_08695.
Step 4: (R)-2,3-Dihydroxy-3-methylbutanoate => 3-Methyl-2-oxobutanoic acid. (R)-2,3-Dihydroxy-3-methylbutanoate <=> 3-Methyl-2-oxobutanoic acid + H2O (R04441, EC 4.2.1.9). Catalysed by dihydroxy-acid dehydratase: ADJ70_08710.
Step 5: 3-Methyl-2-oxobutanoic acid => L-Valine. L-Valine + 2-Oxoglutarate <=> 3-Methyl-2-oxobutanoic acid + L-Glutamate (R01214, EC 2.6.1.42). Catalysed by branched-chain amino acid aminotransferase: ADJ70_03825.
Step 6: New starting compound: 2-Oxobutanoate => (S)-2-Aceto-2-hydroxybutanoate. Pyruvate + 2-Oxobutanoate <=> (S)-2-Aceto-2-hydroxybutanoate + CO2 (R08648, EC 2.2.1.6). Catalysed by acetolactate synthase I/II/III large subunit: ADJ70_08685, ADJ70_08700, ADJ70_13735; acetolactate synthase I/III small subunit: ADJ70_08690.
Step 7: (S)-2-Aceto-2-hydroxybutanoate <=> (R)-3-Hydroxy-3-methyl-2-oxopentanoate (R05069, EC 1.1.1.86). Catalysed by ketol-acid reductoisomerase: ADJ70_08695.
Step 8: (R)-3-Hydroxy-3-methyl-2-oxopentanoate <=> (R)-2,3-Dihydroxy-3-methylpentanoate. (R)-2,3-Dihydroxy-3-methylpentanoate + NADP+ <=> (R)-3-Hydroxy-3-methyl-2-oxopentanoate + NADPH + H+ (R05068, EC 1.1.1.86). Catalysed by ketol-acid reductoisomerase: ADJ70_08695.
Step 9: (R)-2,3-Dihydroxy-3-methylpentanoate => (S)-3-Methyl-2-oxopentanoic acid. (R)-2,3-Dihydroxy-3-methylpentanoate <=> (S)-3-Methyl-2-oxopentanoic acid + H2O (R05070, EC 4.2.1.9). Catalysed by dihydroxy-acid dehydratase: ADJ70_08710.
Step 10: (S)-3-Methyl-2-oxopentanoic acid => L-Isoleucine. L-Isoleucine + 2-Oxoglutarate <=> (S)-3-Methyl-2-oxopentanoic acid + L-Glutamate (R02199, EC 2.6.1.42). Catalysed by branched-chain amino acid aminotransferase: ADJ70_03825.

[Reaction sequence 2]
Step 1: 3-Methyl-2-oxobutanoic acid + Acetyl-CoA => alpha-Isopropylmalate. alpha-Isopropylmalate + CoA <=> Acetyl-CoA + 3-Methyl-2-oxobutanoic acid + H2O (R01213, EC 2.3.3.13). Catalysed by 2-isopropylmalate synthase: ADJ70_08680.
Step 2: alpha-Isopropylmalate <=> (2R,3S)-3-Isopropylmalate. alpha-Isopropylmalate <=> 2-Isopropylmaleate + H2O (R03968, EC 4.2.1.33). Catalysed by 3-isopropylmalate/(R)-2-methylmalate dehydratase large subunit: ADJ70_08720; 3-isopropylmalate/(R)-2-methylmalate dehydratase small subunit: leuD (ADJ70_08740). Then: (2R,3S)-3-Isopropylmalate <=> 2-Isopropylmaleate + H2O (R04001, EC 4.2.1.33). Catalysed by 3-isopropylmalate/(R)-2-methylmalate dehydratase large subunit: ADJ70_08720; 3-isopropylmalate/(R)-2-methylmalate dehydratase small subunit: leuD.
Step 3: (2R,3S)-3-Isopropylmalate => 4-Methyl-2-oxopentanoate. (2R,3S)-3-Isopropylmalate + NAD+ <=> (2S)-2-Isopropyl-3-oxosuccinate + NADH + H+ (R04426, EC 1.1.1.85). Catalysed by 3-isopropylmalate dehydrogenase: ADJ70_08745. Then: 4-Methyl-2-oxopentanoate + CO2 <=> (2S)-2-Isopropyl-3-oxosuccinate (R01652). Non-enzymatic.

[Reaction sequence 3 (genes listed for only part of it)]
Step 1: Pyruvate => (R)-2-Methylmalate. Reaction R07399. No gene is listed for this step.
Step 2: (R)-2-Methylmalate => 2-Methylmaleate. (R)-2-Methylmalate <=> 2-Methylmaleate + H2O (R03896, EC 4.2.1.35). Catalysed by 3-isopropylmalate/(R)-2-methylmalate dehydratase large subunit: ADJ70_08720; 3-isopropylmalate/(R)-2-methylmalate dehydratase small subunit: leuD.
Step 3: 2-Methylmaleate => D-erythro-3-Methylmalate. 2-Methylmaleate + H2O <=> D-erythro-3-Methylmalate (R03898, EC 4.2.1.35). Catalysed by 3-isopropylmalate/(R)-2-methylmalate dehydratase large subunit: ADJ70_08720; 3-isopropylmalate/(R)-2-methylmalate dehydratase small subunit: leuD.
Step 4: D-erythro-3-Methylmalate => 2-Oxobutanoate. 2-Oxobutanoate + CO2 + NADH + H+ <=> D-erythro-3-Methylmalate + NAD+ (R00994, EC 1.1.1.85). Catalysed by 3-isopropylmalate dehydrogenase: ADJ70_08745.

[Further reactions]
- L-Threonine => 2-Oxobutanoate. L-Threonine <=> 2-Oxobutanoate + Ammonia (R00996, EC 4.3.1.19). Catalysed by threonine dehydratase: ADJ70_08705.
- 3-Methyl-2-oxobutanoic acid <=> L-Valine. L-Valine + Pyruvate <=> 3-Methyl-2-oxobutanoic acid + L-Alanine (R01215, EC 2.6.1.66). Catalysed by alanine-synthesizing transaminase: ADJ70_03890.
- L-Leucine <=> 4-Methyl-2-oxopentanoate. L-Leucine + 2-Oxoglutarate <=> 4-Methyl-2-oxopentanoate + L-Glutamate (R01090, EC 2.6.1.42). Catalysed by branched-chain amino acid aminotransferase: ADJ70_03825.

[Compounds on the reference map, across all species]
Pyruvate; Acetyl-CoA; 2-Oxobutanoate; L-Leucine; 3-Methyl-2-oxobutanoic acid; L-Valine; L-Threonine; 4-Methyl-2-oxopentanoate; L-Isoleucine; (S)-3-Methyl-2-oxopentanoic acid; 2-Methylmaleate; alpha-Isopropylmalate; (R)-2-Methylmalate; 2-Isopropylmaleate; 3-Hydroxy-3-methyl-2-oxobutanoic acid; (2S)-2-Isopropyl-3-oxosuccinate; (R)-2,3-Dihydroxy-3-methylbutanoate; (2R,3S)-3-Isopropylmalate; (S)-2-Aceto-2-hydroxybutanoate; (R)-2,3-Dihydroxy-3-methylpentanoate; (S)-2-Acetolactate; D-erythro-3-Methylmalate; (R)-3-Hydroxy-3-methyl-2-oxopentanoate

The pathway described above: Valine, leucine and isoleucine biosynthesis - Olsenella sp. oral taxon 807
KEGG pathway olo00290
Class: Metabolism > Amino acid metabolism

[Modules complete in this genome]
- Valine/isoleucine biosynthesis, pyruvate => valine / 2-oxobutanoate => isoleucine (M00019)
- Isoleucine biosynthesis, threonine => 2-oxobutanoate => isoleucine (M00570)
- Leucine biosynthesis, 2-oxoisovalerate => 2-oxoisocaproate (M00432)

[Related pathways]
- Glycine, serine and threonine metabolism; Valine, leucine and isoleucine degradation; Pyruvate metabolism
